One subsystem of EMBL GEMs Halobacillus halophilus DSM 2266 type strain DSM 2266, a genome-scale metabolic model of Halobacillus halophilus DSM 2266 type strain DSM 2266: 11 reactions and 17 genes.
The model file names no subsystems; reactions are grouped by the subsystem or pathway that their identifiers have in BiGG, VMH, KEGG or MetaCyc, so a group may be only a fragment of its pathway.

reaction | equation | compartment | EC | gene rule | PMID
Calcium transport via ABC system | ATP [cytosol] + H2O [cytosol] + Calcium [extracellular space] → ADP [cytosol] + Calcium [cytosol] + H+ [cytosol] + Phosphate [cytosol] | several | 3.6.3.8 | WP_014642667.1 | -
Glycerol-3-phosphate dehydrogenase (ubiquinone-8) | Glycerol 3-phosphate + Ubiquinone-8 → Dihydroxyacetone phosphate + Ubiquinol-8 | cytosol | - | WP_014644261.1 | -
Glycerol-3-phosphate dehydrogenase (menaquinone-8) | Glycerol 3-phosphate + Menaquinone 8 → Dihydroxyacetone phosphate + Menaquinol 8 | cytosol | - | WP_014644261.1 | -
Glycerol-3-phosphate dehydrogenase (demethylmenaquinone-8) | 2-Demethylmenaquinone 8 + Glycerol 3-phosphate → 2-Demethylmenaquinol 8 + Dihydroxyacetone phosphate | cytosol | 1.1.99.5 | WP_014644261.1 | -
Glucose dehydrogenase (ubiquinone-8 as acceptor) (periplasm) | Ubiquinone-8 [cytosol] + D-Glucose [periplasm] + H2O [periplasm] → Ubiquinol-8 [cytosol] + D-Gluconate [periplasm] + H+ [periplasm] | several | - | WP_014645038.1 | -
NADH dehydrogenase (menaquinone-8 & 0 protons) | H+ + Menaquinone 8 + NADH → Menaquinol 8 + NAD+ | cytosol | - | WP_014642434.1 | -
NADPH Quinone Reductase (Ubiquinone-8) | H+ + NADPH + Ubiquinone-8 → NADP+ + Ubiquinol-8 | cytosol | - | WP_014642075.1 | -
NADPH Quinone Reductase (Menaquinone-8) | H+ + Menaquinone 8 + NADPH → Menaquinol 8 + NADP+ | cytosol | - | WP_014642434.1 | -
Nitrate reductase (Ubiquinol-8) | 2 H+ [cytosol] + Nitrate [cytosol] + Ubiquinol-8 [cytosol] → H2O [cytosol] + Nitrite [cytosol] + Ubiquinone-8 [cytosol] + 2 H+ [extracellular space] | several | - | - | -
QRr | H+ + NADPH + Ubiquinone → NADP+ + Ubiquinol | cytosol | - | WP_014644983.1 | -
Thioredoxin reductase (NADPH) | H+ + NADPH + Oxidized thioredoxin → NADP+ + Reduced thioredoxin | cytosol | 1.8.1.9 | WP_014641471.1 or WP_014641515.1 or WP_014641636.1 or WP_014641730.1 or WP_014642989.1 or WP_014643631.1 or WP_014644053.1 or WP_014644133.1 or WP_014644247.1 or (WP_014641471.1 and WP_014643567.1) or (WP_014641471.1 and WP_014643949.1) | -

Subsystem: Oxidative Phosphorylation